# Phenylalanine metabolism - Alosa sapidissima (American shad)
KEGG pathway asad00360
Organism: Alosa sapidissima (American shad) (Eukaryotes > Animals > Fishes > other Teleostei)
Projected from a reference pathway through KEGG orthologs, so not all of it need apply to this organism.
Class: Metabolism > Amino acid metabolism

## Reactions
  Phenylpyruvate <=> L-Phenylalanine. L-Phenylalanine + 2-Oxoglutarate <=> Phenylpyruvate + L-Glutamate (R00694, EC 2.6.1.1, 2.6.1.5). Catalysed by tyrosine aminotransferase: tat (121724453); aspartate aminotransferase, cytoplasmic: got1 (121685647), got1l1 (121716028); aspartate aminotransferase, mitochondrial: got2b (121694138), got2a (121724290).
  Phenylpyruvate => 2-Hydroxyphenylacetate. Phenylpyruvate + Oxygen <=> 2-Hydroxyphenylacetate + CO2 (R01372, EC 1.13.11.27). Catalysed by 4-hydroxyphenylpyruvate dioxygenase: hpda (121709840), hpdb (121716099).
  Phenylacetaldehyde <=> Phenylacetic acid. Phenylacetaldehyde + NAD+ + H2O <=> Phenylacetic acid + NADH + H+ (R02536, EC 1.2.1.5). Catalysed by aldehyde dehydrogenase (NAD(P)+): aldh3b1 (121705802), aldh3b4 (121715946).
  Phenylacetaldehyde <=> Phenylacetic acid. Phenylacetaldehyde + NADP+ + H2O <=> Phenylacetic acid + NADPH + H+ (R02537, EC 1.2.1.5). Catalysed by aldehyde dehydrogenase (NAD(P)+): aldh3b1, aldh3b4.
  Phenylpyruvate <=> 2-Hydroxy-3-phenylpropenoate (R01378, EC 5.3.2.1). Catalysed by phenylpyruvate tautomerase: mif (121694316).
  L-Phenylalanine => Phenylpyruvate. L-Phenylalanine + H2O + Oxygen <=> Phenylpyruvate + Ammonia + Hydrogen peroxide (R00689, EC 1.4.3.2). Catalysed by L-amino-acid oxidase: il4i1 (121688414), 121707337.
  L-Phenylalanine => Phenethylamine. L-Phenylalanine <=> Phenethylamine + CO2 (R00699, EC 4.1.1.28). Catalysed by aromatic-L-amino-acid/L-tryptophan decarboxylase: 121720678, 121720679, 121721255.
  Phenethylamine <=> Phenylacetaldehyde. Phenethylamine + Oxygen + H2O <=> Phenylacetaldehyde + Ammonia + Hydrogen peroxide (R02613, EC 1.4.3.21, 1.4.3.4). Catalysed by monoamine oxidase: si:ch211-127i16.2 (121679557), maoa (121698430); primary-amine oxidase: aoc2 (121706262).
  L-Phenylalanine => L-Tyrosine. Tetrahydrobiopterin + L-Phenylalanine + Oxygen <=> Dihydrobiopterin + L-Tyrosine + H2O (R01795, EC 1.14.16.1). Catalysed by phenylalanine-4-hydroxylase: pah (121697521).
